Organism: Sphingomonas taxi. Proteins placed by automatic annotation (unreviewed entries).

Sub-pathway: L-homocysteine from S-adenosyl-L-homocysteine
Step 1 of 1: adenosylhomocysteinase (EC 3.13.2.1). Genes: ahcY (MC45_04720, A0A097EE14)
  S-adenosyl-L-homocysteine + H2O = L-homocysteine + adenosine [RHEA:21708]

Pathway: L-homocysteine biosynthesis (amino-acid biosynthesis) in Sphingomonas taxi.
